Organism: Nocardioides albus. Proteins placed by automatic annotation (unreviewed entries).

Other members. Genes: FHS12_001185 (A0A7W5A242)

Pathway: acetoin degradation (ketone degradation) in Nocardioides albus.
